Glycine, serine and threonine metabolism - Polynucleobacter asymbioticus
KEGG pathway pnu00260
Organism: Polynucleobacter asymbioticus (Prokaryotes > Bacteria > Betaproteobacteria > Polynucleobacter)
Projected from a reference pathway through KEGG orthologs, so not all of it need apply to this organism.
Class: Metabolism > Amino acid metabolism

[Threonine biosynthesis, aspartate => homoserine => threonine (module M00018, complete in this genome)]
(1) L-Aspartate => 4-Phospho-L-aspartate. ATP + L-Aspartate <=> ADP + 4-Phospho-L-aspartate (R00480, EC 2.7.2.4). Catalysed by aspartate kinase: Pnuc_0862.
(2) 4-Phospho-L-aspartate => L-Aspartate 4-semialdehyde. L-Aspartate 4-semialdehyde + Orthophosphate + NADP+ <=> 4-Phospho-L-aspartate + NADPH + H+ (R02291, EC 1.2.1.11). Catalysed by aspartate-semialdehyde dehydrogenase: Pnuc_0768.
(3) L-Aspartate 4-semialdehyde <=> L-Homoserine. L-Homoserine + NAD+ <=> L-Aspartate 4-semialdehyde + NADH + H+ (R01773, EC 1.1.1.3). Catalysed by homoserine dehydrogenase: Pnuc_0438. Alternatively: L-Homoserine + NADP+ <=> L-Aspartate 4-semialdehyde + NADPH + H+ (R01775, EC 1.1.1.3). Catalysed by homoserine dehydrogenase: Pnuc_0438.
(4) L-Homoserine => O-Phospho-L-homoserine. ATP + L-Homoserine <=> ADP + O-Phospho-L-homoserine (R01771, EC 2.7.1.39). Catalysed by homoserine kinase type II: Pnuc_1713.
(5) O-Phospho-L-homoserine => L-Threonine. O-Phospho-L-homoserine + H2O <=> L-Threonine + Orthophosphate (R01466, EC 4.2.3.1). Catalysed by threonine synthase: Pnuc_0439.

[Serine biosynthesis, glycerate-3P => serine (module M00020, partly present)]
(1) 3-Phospho-D-glycerate <=> 3-Phosphonooxypyruvate. Reaction R01513. No gene is listed for this step.
(2) 3-Phosphonooxypyruvate <=> O-Phospho-L-serine. O-Phospho-L-serine + 2-Oxoglutarate <=> 3-Phosphonooxypyruvate + L-Glutamate (R04173, EC 2.6.1.52). Catalysed by phosphoserine aminotransferase: Pnuc_0494.
(3) O-Phospho-L-serine => L-Serine. O-Phospho-L-serine + H2O <=> L-Serine + Orthophosphate (R00582, EC 3.1.3.3). Catalysed by phosphoserine phosphatase: Pnuc_0928.

[Further reactions]
- Glycine <=> L-Serine. 5,10-Methylenetetrahydrofolate + Glycine + H2O <=> Tetrahydrofolate + L-Serine (R00945, EC 2.1.2.1). Catalysed by glycine hydroxymethyltransferase: Pnuc_0279.
- L-Serine => Pyruvate. L-Serine <=> Pyruvate + Ammonia (R00220, EC 4.3.1.19). Catalysed by threonine dehydratase: Pnuc_1900.
- Dihydrolipoylprotein => Lipoylprotein. Dihydrolipoylprotein + NAD+ <=> Lipoylprotein + NADH + H+ (R03815, EC 1.8.1.4). Catalysed by dihydrolipoyl dehydrogenase: Pnuc_0736, Pnuc_0842.
- Glycine <=> Glyoxylate. Glycine + 2-Oxoglutarate <=> Glyoxylate + L-Glutamate (R00372, EC 2.6.1.44). Catalysed by alanine-glyoxylate transaminase / serine-glyoxylate transaminase / serine-pyruvate transaminase: Pnuc_0602.
- L-Allothreonine => L-2-Amino-3-oxobutanoic acid. L-Allothreonine + NADP+ <=> L-2-Amino-3-oxobutanoic acid + NADPH + H+ (R10851, EC 1.1.1.381). Catalysed by 3-hydroxy acid dehydrogenase / malonic semialdehyde reductase: Pnuc_0373.
- L-Threonine => 2-Oxobutanoate. L-Threonine <=> 2-Oxobutanoate + Ammonia (R00996, EC 4.3.1.19). Catalysed by threonine dehydratase: Pnuc_1900.
- L-Serine <=> Hydroxypyruvate. L-Serine + Pyruvate <=> Hydroxypyruvate + L-Alanine (R00585, EC 2.6.1.51). Catalysed by alanine-glyoxylate transaminase / serine-glyoxylate transaminase / serine-pyruvate transaminase: Pnuc_0602.
- L-Serine <=> Glycine. L-Serine + Glyoxylate <=> Hydroxypyruvate + Glycine (R00588, EC 2.6.1.45). Catalysed by alanine-glyoxylate transaminase / serine-glyoxylate transaminase / serine-pyruvate transaminase: Pnuc_0602.
- L-Serine => Phosphatidylserine. CDP-diacylglycerol + L-Serine <=> CMP + Phosphatidylserine (R01800, EC 2.7.8.8). Catalysed by CDP-diacylglycerol---serine O-phosphatidyltransferase: Pnuc_1059.
- L-Serine => L-Tryptophan. L-Serine + Indoleglycerol phosphate <=> L-Tryptophan + D-Glyceraldehyde 3-phosphate + H2O (R02722, EC 4.2.1.20). Catalysed by tryptophan synthase alpha chain: Pnuc_0773; tryptophan synthase beta chain: Pnuc_0772.
- D-Glycerate <=> Hydroxypyruvate. D-Glycerate + NAD+ <=> Hydroxypyruvate + NADH + H+ (R01388, EC 1.1.1.81). Catalysed by glyoxylate/hydroxypyruvate/2-ketogluconate reductase: Pnuc_0384.
- D-Glycerate <=> Hydroxypyruvate. D-Glycerate + NADP+ <=> Hydroxypyruvate + NADPH + H+ (R01392, EC 1.1.1.79, 1.1.1.81). Catalysed by glyoxylate/hydroxypyruvate/2-ketogluconate reductase: Pnuc_0384.
- D-Glycerate => 2-Phospho-D-glycerate. D-Glycerate + ATP <=> 2-Phospho-D-glycerate + ADP (R08572, EC 2.7.1.165). Catalysed by glycerate 2-kinase: Pnuc_1889.
- 2-Phospho-D-glycerate <=> 3-Phospho-D-glycerate (R01518, EC 5.4.2.11). Catalysed by 2,3-bisphosphoglycerate-dependent phosphoglycerate mutase: Pnuc_1948; 2,3-bisphosphoglycerate-dependent phosphoglycerate mutase: Pnuc_2039.

[Other genes on the map]
- Pnuc_0030: glycine cleavage system H protein [K02437]

[Modules complete in this genome]
- Threonine biosynthesis, aspartate => homoserine => threonine (M00018)
